One subsystem of SRR22360831_bin.6 (ParkinsonLab/Chicken_microbiome), a genome-scale metabolic model of Candidatus Gallimonas intestinigallinarum: 4 reactions and 4 genes.

reaction | equation | compartment | EC | gene rule | PMID
Ethanol:NADP+ oxidoreductase | NADP + Ethanol <-> H+ + NADPH + Acetaldehyde | cytosol | 1.1.1.2 | k141_71213_155_1369 or k141_96512_1484_342 | -
Glycerol:NADP+ oxidoreductase | NADP + Glycerol <-> H+ + NADPH + D-Glyceraldehyde | cytosol | 1.1.1.2 | k141_111667_5526_4591 or k141_12864_665_1627 or k141_71213_155_1369 or k141_96512_1484_342 | -
indole-3-ethanol:NADP+ oxidoreductase | NADP + Tryptophol <-> H+ + NADPH + Indoleacetaldehyde | cytosol | 1.1.1.2 | k141_71213_155_1369 or k141_96512_1484_342 | -
6-Hydroxyhexanoate:NADP+ oxidoreductase | NADP + 6-Hydroxyhexanoate <-> H+ + NADPH + 6-Oxohexanoate | cytosol | 1.1.1.2 | k141_71213_155_1369 or k141_96512_1484_342 | -

Subsystem: pyruvate fermentation to butanol I